NECTIN2
Organism: Bos taurus

Ligands in cell-cell communication lists:
- PVRIG: listed by ConnectomeDB2025; inferred from the human pair; PMID 30659054